Methane metabolism - Chlamydia muridarum Nigg
KEGG pathway cmu00680
Organism: Chlamydia muridarum Nigg (Prokaryotes > Bacteria > Chlamydiota > Chlamydia)
The steps and any description are KEGG's general ones. This genome's genes are matched to them by orthology.
Class: Metabolism > Energy metabolism

[Reactions]
Glycine => L-Serine. 5,10-Methylenetetrahydrofolate + Glycine + H2O <=> Tetrahydrofolate + L-Serine (R00945, EC 2.1.2.1). Catalysed by glycine hydroxymethyltransferase: glyA (TC_0716).
2-Phospho-D-glycerate <=> Phosphoenolpyruvate. 2-Phospho-D-glycerate <=> Phosphoenolpyruvate + H2O (R00658, EC 4.2.1.11). Catalysed by enolase 1/2/3: eno (TC_0876).
Oxaloacetate => (S)-Malate. (S)-Malate + NAD+ <=> Oxaloacetate + NADH + H+ (R00342, EC 1.1.1.37). Catalysed by malate dehydrogenase: mdh (TC_0655).
(2R)-3-Sulfolactate => 3-Sulfopyruvate. (2R)-3-Sulfolactate + NAD+ <=> 3-Sulfopyruvate + NADH + H+ (R07136, EC 1.1.1.37). Catalysed by malate dehydrogenase: mdh.
Glycerone phosphate <=> D-Fructose 1,6-bisphosphate. D-Fructose 1,6-bisphosphate <=> Glycerone phosphate + D-Glyceraldehyde 3-phosphate (R01068, EC 4.1.2.13). Catalysed by fructose-bisphosphate aldolase, class I: fbaB (TC_0487).
D-Fructose 6-phosphate => D-Fructose 1,6-bisphosphate. ATP + D-Fructose 6-phosphate <=> ADP + D-Fructose 1,6-bisphosphate (R00756, EC 2.7.1.11). Catalysed by 6-phosphofructokinase 1: pfkA-1 (TC_0477).
L-Serine => 5,10-Methylenetetrahydromethanopterin. L-Serine + 5,6,7,8-Tetrahydromethanopterin <=> 5,10-Methylenetetrahydromethanopterin + Glycine + H2O (R09099, EC 2.1.2.1). Catalysed by glycine hydroxymethyltransferase: glyA.
2-Phospho-D-glycerate <=> 3-Phospho-D-glycerate (R01518, EC 5.4.2.11). Catalysed by 2,3-bisphosphoglycerate-dependent phosphoglycerate mutase: gpmA (TC_0095).
